Protein lipoylation via endogenous pathway in Cyclospora cayetanensis

Class: Protein modification. Proteins placed by automatic annotation (unreviewed entries).

Sub-pathway: protein N(6)-(lipoyl)lysine from octanoyl-[acyl-carrier-protein]
Step 2 of 2: lipoyl synthase (EC 2.8.1.8). Genes: lipA (cyc_04523, A0A1D3D8V5), LOC34621047 (A0A6P6RRY1)
  [[Fe-S] cluster scaffold protein carrying a second [4Fe-4S](2+) cluster] + N(6)-octanoyl-L-lysyl-[protein] + 2 oxidized [2Fe-2S]-[ferredoxin] + 2 S-adenosyl-L-methionine + 4 H(+) = [[Fe-S] cluster scaffold protein] + N(6)-[(R)-dihydrolipoyl]-L-lysyl-[protein] + 4 Fe(3+) + 2 hydrogen sulfide + 2 5'-deoxyadenosine + 2 L-methionine + 2 reduced [2Fe-2S]-[ferredoxin] [RHEA:16585]
